EMBL GEMs Corynebacterium doosanense CAU 212 DSM 45436: Aromatic Compounds Degradation, B Ketoadipate pathway
Organism: Corynebacterium doosanense CAU 212 DSM 45436
6 reactions and 6 genes.
The model file names no subsystems; reactions are grouped by the subsystem or pathway that their identifiers have in BiGG, VMH, KEGG or MetaCyc, so a group may be only a fragment of its pathway.

reaction | equation | compartment | EC | gene rule | PMID
4 hydroxybenzoate NADPHoxygen oxidoreductase  3 hydroxylating | 4-Hydroxybenzoate + H+ + NADPH + O2 -> H2O + NADP+ + 3,4-Dihydroxybenzoate | cytosol | 1.14.13.33 | WP_018020638.1 | -
Protocatechuate 3 4 dioxygenase | O2 + 3,4-Dihydroxybenzoate -> 2 H+ + Cis,cis-Butadiene-1,2,4-tricarboxylate | cytosol | 1.13.11.3 | WP_018020634.1 and WP_018020635.1 | -
MUCCY kt | H+ + Cis,cis-Butadiene-1,2,4-tricarboxylate -> 4-Carboxymuconolactone | cytosol | 5.5.1.2 | WP_018020636.1 | -
4CMLCL kt | H+ + 4-Carboxymuconolactone -> CO2 + 5-Oxo-4,5-dihydrofuran-2-acetate | cytosol | 4.1.1.44 | WP_020384503.1 | -
3-oxoadipate enol-lactone hydrolase | H2O + 5-Oxo-4,5-dihydrofuran-2-acetate -> H+ + 3-Oxoadipate | cytosol | 3.1.1.24 | WP_018020639.1 | -
3-oxoadipate CoA-transferase | Succinyl-CoA + 3-Oxoadipate -> 3-Oxoadipyl-CoA + Succinate | cytosol | 2.8.3.6 | - | -

Genes: WP_020384503.1, WP_018020638.1, WP_018020636.1, WP_018020639.1, WP_018020634.1, WP_018020635.1